Babam1
Organism: Rattus norvegicus (translated from human by orthology)
Identifier: Q5XIJ6
Protein name: BRISC and BRCA1-A complex member 1

Regulation collected from pathway and interaction resources:
Akt1 (RAC-alpha serine/threonine-protein kinase) acts on Babam1 [PhosphoSite, Sparser, iPTMnet; PMID 26027929]
A0A0G2JSI8 regulates transcription of Babam1 [HTRIdb; PMID 20610535]
Binding partners, no direction known: Babam2 [BioGRID, HINT, HPRD, InnateDB, IntAct, SPIKE; PMID 28009280, 17353931, 19261746, 19261748, 19615732, 21282113, 31253574, 33961781, 37398436, 16189514, 31515488]; Brcc3 [HINT, SPIKE; PMID 19615732, 20032457, 33961781]; Tnks2 [ELM, HINT, IntAct, LMPID, Lit-BM-17; PMID 22153077, 33961781, 26186194]; Trim27 [HuRI, IntAct; PMID 25416956, 31515488, 32296183]